# Chromatin organisation > chromatin structure > DNA wrapping > histone (H3)

Organism: Aquilegia oxysepala
Source: MapMan bin assignment (PLAZA 5.0)

Genes assigned to this bin (4):
Aqoxy2G00142, Aqoxy2G02921, Aqoxy6G02430, Aqoxy1G02253

Identifier: 12.1.1.3
Parent bin: Chromatin organisation > chromatin structure > DNA wrapping
